Organism: Glycine max
Source: MapMan bin assignment (MapMan store resource 533)

Genes assigned to this bin (2):
- LOC100782507 (THO complex subunit 3)
- LOC100812126 (THO complex subunit 3)

MapMan bin: RNA processing > RNA export > TREX/THO ribonucleoparticle (RNP) trafficking complex > THO subcomplex > component THOC3/Tex1
Identifier: 16.3.2.1.3
Parent bin: RNA processing > RNA export > TREX/THO ribonucleoparticle (RNP) trafficking complex > THO subcomplex
